Organism: Aspergillus awamori. Proteins placed by automatic annotation (unreviewed entries).

Other members. Genes: AAWM_00490 (A0A401KEH5), AAWM_02989 (A0A401KLA5), AAWM_04674 (A0A401KRE3), AAWM_08447 (A0A401L227)

Pathway: sphingolipid metabolism (lipid metabolism) in Aspergillus awamori.
